One subsystem of EMBL GEMs Kitasatospora aureofaciens DM 1, a genome-scale metabolic model of Kitasatospora aureofaciens DM 1: 3 reactions and 3 genes.
The model file names no subsystems; reactions are grouped by the subsystem or pathway that their identifiers have in BiGG, VMH, KEGG or MetaCyc, so a group may be only a fragment of its pathway.

1. Beta-glucosidase, EC 3.2.1.74
   H2O + Cellobiose => 2 D-Glucose  (cytosol)
   Genes: IE236_RS04190 [WP_078958627_1]

2. Alpha glucosidase, EC 3.2.1.20
   H2O + Maltose => 2 D-Glucose  (cytosol)
   Genes: IE236_RS14560 [WP_030551522_1]

3. Maltose phosphorylase, EC 2.4.1.8
   Maltose + Phosphate => D-Glucose + Beta D Glucose 1 phosphate  (cytosol)
   Genes: WP_030289792.1

Genes: IE236_RS04190, IE236_RS14560, WP_030289792.1

Subsystem: Starch and sucrose metabolism